A KEGG organism pathway
Organism: Jeongeupia sp. HS-3 (Prokaryotes > Bacteria > Betaproteobacteria > Jeongeupia)
The steps and any description are KEGG's general ones. This genome's genes are matched to them by orthology.

Reaction sequence 1 (genes listed for only part of it)
1) L-Glutamate => 4-Aminobutanoate. Reaction R00261. No gene is listed for this step.
2) 4-Aminobutanoate <=> Succinate semialdehyde. 4-Aminobutanoate + 2-Oxoglutarate <=> Succinate semialdehyde + L-Glutamate (R01648, EC 2.6.1.19). Catalysed by 4-aminobutyrate aminotransferase: gabT (JHS3_24170).
3) Succinate semialdehyde => Succinate. Succinate semialdehyde + NAD+ + H2O <=> Succinate + NADH + H+ (R00713, EC 1.2.1.16). Catalysed by succinate-semialdehyde dehydrogenase / glutarate-semialdehyde dehydrogenase: davD (JHS3_24180). Alternatively: Succinate semialdehyde + NADP+ + H2O <=> Succinate + NADPH + H+ (R00714, EC 1.2.1.16, 1.2.1.79). Catalysed by succinate-semialdehyde dehydrogenase / glutarate-semialdehyde dehydrogenase: davD.

Further reactions
  L-Glutamate <=> Ammonia + 2-Oxoglutarate. L-Glutamate + NAD+ + H2O <=> 2-Oxoglutarate + Ammonia + NADH + H+ (R00243, EC 1.4.1.2). Catalysed by glutamate dehydrogenase: JHS3_10470.
  L-Glutamate <=> Ammonia + 2-Oxoglutarate. L-Glutamate + NADP+ + H2O <=> 2-Oxoglutarate + Ammonia + NADPH + H+ (R00248, EC 1.4.1.13, 1.4.1.4). Catalysed by glutamate dehydrogenase (NADP+): JHS3_18370; glutamate synthase (NADPH) large chain: gltB_1 (JHS3_31530), gltB_2 (JHS3_31550); glutamate synthase (NADPH) small chain: gltD_1 (JHS3_31540), gltD_2 (JHS3_31560).
  L-Glutamine + 2-Oxoglutarate => L-Glutamate. 2 L-Glutamate + NADP+ <=> L-Glutamine + 2-Oxoglutarate + NADPH + H+ (R00114, EC 1.4.1.13). Catalysed by glutamate synthase (NADPH) large chain: gltB_1, gltB_2; glutamate synthase (NADPH) small chain: gltD_1, gltD_2.
  L-Glutamate => L-Glutamine. ATP + L-Glutamate + Ammonia <=> ADP + Orthophosphate + L-Glutamine (R00253, EC 6.3.1.2). Catalysed by glutamine synthetase: JHS3_24160, glnA (JHS3_30190).
  L-Glutamine => Ammonia + L-Glutamate. L-Glutamine + H2O <=> L-Glutamate + Ammonia (R00256, EC 6.3.5.5). Catalysed by carbamoyl-phosphate synthase large subunit: carB (JHS3_02610); carbamoyl-phosphate synthase small subunit: carA (JHS3_02600).
  L-Glutamine => Carbamoyl phosphate. 2 ATP + L-Glutamine + HCO3- + H2O <=> 2 ADP + Orthophosphate + L-Glutamate + Carbamoyl phosphate (R00575, EC 6.3.5.5). Catalysed by carbamoyl-phosphate synthase large subunit: carB; carbamoyl-phosphate synthase small subunit: carA.
  L-Glutamine => D-Glucosamine 6-phosphate. L-Glutamine + D-Fructose 6-phosphate <=> L-Glutamate + D-Glucosamine 6-phosphate (R00768, EC 2.6.1.16). Catalysed by glutamine---fructose-6-phosphate transaminase (isomerizing): glmS_2 (JHS3_30430).
  L-Glutamine => 5-Phosphoribosylamine. 5-Phosphoribosylamine + Diphosphate + L-Glutamate <=> L-Glutamine + 5-Phospho-alpha-D-ribose 1-diphosphate + H2O (R01072, EC 2.4.2.14). Catalysed by amidophosphoribosyltransferase: purF (JHS3_11660).
  (S)-1-Pyrroline-5-carboxylate <=> L-Glutamate. (S)-1-Pyrroline-5-carboxylate + NAD+ + 2 H2O <=> L-Glutamate + NADH + H+ (R00707, EC 1.2.1.88). Catalysed by RHH-type transcriptional regulator, proline utilization regulon repressor / proline dehydrogenase / delta 1-pyrroline-5-carboxylate dehydrogenase: putA_1 (JHS3_04510), putA_2 (JHS3_12470).
  (S)-1-Pyrroline-5-carboxylate <=> L-Glutamate. (S)-1-Pyrroline-5-carboxylate + NADP+ + 2 H2O <=> L-Glutamate + NADPH + H+ (R00708, EC 1.2.1.88). Catalysed by RHH-type transcriptional regulator, proline utilization regulon repressor / proline dehydrogenase / delta 1-pyrroline-5-carboxylate dehydrogenase: putA_1, putA_2.
  L-Alanine <=> Pyruvate. L-Alanine + 2-Oxoglutarate <=> Pyruvate + L-Glutamate (R00258, EC 2.6.1.2). Catalysed by alanine-synthesizing transaminase: JHS3_18020.
  L-Alanine => Pyruvate. L-Alanine + Glyoxylate <=> Pyruvate + Glycine (R00369, EC 2.6.1.44). Catalysed by alanine-glyoxylate transaminase / serine-glyoxylate transaminase / serine-pyruvate transaminase: agxT (JHS3_25210).
  L-Aspartate => Oxaloacetate. L-Aspartate + H2O + Oxygen <=> Oxaloacetate + Ammonia + Hydrogen peroxide (R00357, EC 1.4.3.16). Catalysed by L-aspartate oxidase: nadB (JHS3_07360).
  L-Asparagine => L-Aspartate. L-Asparagine + H2O <=> L-Aspartate + Ammonia (R00485, EC 3.5.1.1). Catalysed by L-asparaginase: ansB (JHS3_08960).
  L-Aspartate => N6-(1,2-Dicarboxyethyl)-AMP. GTP + IMP + L-Aspartate <=> GDP + Orthophosphate + N6-(1,2-Dicarboxyethyl)-AMP (R01135, EC 6.3.4.4). Catalysed by adenylosuccinate synthase: purA (JHS3_13800).
  N6-(1,2-Dicarboxyethyl)-AMP => Fumarate. N6-(1,2-Dicarboxyethyl)-AMP <=> Fumarate + AMP (R01083, EC 4.3.2.2). Catalysed by adenylosuccinate lyase: purB (JHS3_00570).
  L-Aspartate => N-Carbamoyl-L-aspartate. Carbamoyl phosphate + L-Aspartate <=> Orthophosphate + N-Carbamoyl-L-aspartate (R01397, EC 2.1.3.2). Catalysed by aspartate carbamoyltransferase catalytic subunit: pyrB (JHS3_30890).
  L-Aspartate => N-(L-Arginino)succinate. ATP + L-Citrulline + L-Aspartate <=> AMP + Diphosphate + N-(L-Arginino)succinate (R01954, EC 6.3.4.5). Catalysed by argininosuccinate synthase: argG (JHS3_14710).
  N-(L-Arginino)succinate => Fumarate. N-(L-Arginino)succinate <=> Fumarate + L-Arginine (R01086, EC 4.3.2.1). Catalysed by argininosuccinate lyase: argH (JHS3_27450).

The pathway described above: Alanine, aspartate and glutamate metabolism - Jeongeupia sp. HS-3
KEGG pathway jes00250
Class: Metabolism > Amino acid metabolism
